Glycerol degradation via glycerol kinase pathway in Mycobacterium kyorinense

Class: Polyol metabolism. Proteins placed by automatic annotation (unreviewed entries).

Sub-pathway: sn-glycerol 3-phosphate from glycerol
Step 1 of 1: glycerol kinase (EC 2.7.1.30). Genes: glpK (AWC14_18300, A0A1X1YLM4)
  glycerol + ATP = sn-glycerol 3-phosphate + ADP + H(+) [RHEA:21644]
